Photobacterium_phosphoreum_S48_bc43_testmultiplegenomes (TheMEMOLab/SalmonMicrobialGenomeAtlas_SMGA): Pyruvate metabolism
Organism: Photobacterium phosphoreum
12 reactions and 19 genes.
The model file names no subsystems; reactions are grouped by the subsystem or pathway that their identifiers have in BiGG, VMH, KEGG or MetaCyc, so a group may be only a fragment of its pathway.

- H2O + Acetyl phosphate => H+ + Phosphate + Acetate in the cytosol. Acetyl phosphate phosphohydrolase (EC 3.6.1.7), encoded by Photobacterium_phosphoreum_S48_bc43__testmultiplegenomes.RAST.CDS.4703 or Photobacterium_phosphoreum_S48_bc43__testmultiplegenomes.RAST.CDS.2180.
- H+ + Phosphate + Oxaloacetate <=> H2O + CO2 + Phosphoenolpyruvate in the cytosol. phosphate oxaloacetate carboxy lyase adding phosphatephosphoenolpyruvate forming (EC 4.1.1.31), encoded by Photobacterium_phosphoreum_S48_bc43__testmultiplegenomes.RAST.CDS.3343 or Photobacterium_phosphoreum_S48_bc43__testmultiplegenomes.RAST.CDS.3342.
- H2O + NAD+ + L-Lactaldehyde <=> 2 H+ + NADH + L-Lactate in the cytosol. S lactaldehyde NAD plus oxidoreductase (EC 1.2.1.-, 1.2.1.21, 1.2.1.22), encoded by Photobacterium_phosphoreum_S48_bc43__testmultiplegenomes.RAST.CDS.3481 or Photobacterium_phosphoreum_S48_bc43__testmultiplegenomes.RAST.CDS.3480.
- H2O + lgt_S => H+ + Reduced glutathione + D-Lactate in the cytosol. S Lactoylglutathione hydrolase (EC 3.1.2.6), encoded by Photobacterium_phosphoreum_S48_bc43__testmultiplegenomes.RAST.CDS.2863.
- lgt_S <=> Reduced glutathione + Methylglyoxal in the cytosol. S Lactoylglutathione methylglyoxal lyase isomerizing (EC 4.4.1.5), encoded by Photobacterium_phosphoreum_S48_bc43__testmultiplegenomes.RAST.CDS.4337 or Photobacterium_phosphoreum_S48_bc43__testmultiplegenomes.RAST.CDS.2145.
- NAD+ + D-Lactaldehyde <=> H+ + NADH + Methylglyoxal in the cytosol. Lactaldehyde NAD plus oxidoreductase (EC 1.1.1.21, 1.1.1.78, 1.1.1.79), encoded by Photobacterium_phosphoreum_S48_bc43__testmultiplegenomes.RAST.CDS.520.
- NAD+ + D-Lactate <=> H+ + Pyruvate + NADH in the cytosol. Lactate NAD plus oxidoreductase (EC 1.1.1.28), encoded by Photobacterium_phosphoreum_S48_bc43__testmultiplegenomes.RAST.CDS.2394 or Photobacterium_phosphoreum_S48_bc43__testmultiplegenomes.RAST.CDS.2393.
- 2 H+ + Pyruvate + 2 Ferrocytochrome c-553 => 2 Ferricytochrome c-553 + L-Lactate in the cytosol. S Lactate ferricytochrome c 2 oxidoreductase (EC 1.1.2.3), encoded by Photobacterium_phosphoreum_S48_bc43__testmultiplegenomes.RAST.CDS.1914.
- ATP + H2O + Pyruvate => 3 H+ + Phosphate + AMP + Phosphoenolpyruvate in the cytosol. ATP pyruvate water phosphotransferase (EC 2.7.9.2), encoded by Photobacterium_phosphoreum_S48_bc43__testmultiplegenomes.RAST.CDS.1641 or Photobacterium_phosphoreum_S48_bc43__testmultiplegenomes.RAST.CDS.1684.
- Pyruvate + CoA => Acetyl-CoA + Formate in the cytosol. Acetyl CoA formate C acetyltransferase (EC 2.3.1.54), encoded by Photobacterium_phosphoreum_S48_bc43__testmultiplegenomes.RAST.CDS.2739.
- H2O + Acetyl-CoA + Glyoxylate => H+ + CoA + L-Malate in the cytosol. acetyl CoA glyoxylate C acetyltransferase thioester hydrolysing carboxymethyl forming (EC 2.3.3.9, 4.1.3.2), encoded by Photobacterium_phosphoreum_S48_bc43__testmultiplegenomes.RAST.CDS.849.
- NAD+ + L-Malate => CO2 + Pyruvate + NADH in the cytosol. S malate NAD plus oxidoreductase decarboxylating (EC 1.1.1.38, 1.1.1.39), encoded by Photobacterium_phosphoreum_S48_bc43__testmultiplegenomes.RAST.CDS.1771 or Photobacterium_phosphoreum_S48_bc43__testmultiplegenomes.RAST.CDS.3613.

Genes: Photobacterium_phosphoreum_S48_bc43__testmultiplegenomes.RAST.CDS.1914, Photobacterium_phosphoreum_S48_bc43__testmultiplegenomes.RAST.CDS.1641, Photobacterium_phosphoreum_S48_bc43__testmultiplegenomes.RAST.CDS.1684, Photobacterium_phosphoreum_S48_bc43__testmultiplegenomes.RAST.CDS.2739, Photobacterium_phosphoreum_S48_bc43__testmultiplegenomes.RAST.CDS.1771, Photobacterium_phosphoreum_S48_bc43__testmultiplegenomes.RAST.CDS.3613, Photobacterium_phosphoreum_S48_bc43__testmultiplegenomes.RAST.CDS.4703, Photobacterium_phosphoreum_S48_bc43__testmultiplegenomes.RAST.CDS.2180, Photobacterium_phosphoreum_S48_bc43__testmultiplegenomes.RAST.CDS.3343, Photobacterium_phosphoreum_S48_bc43__testmultiplegenomes.RAST.CDS.3342, Photobacterium_phosphoreum_S48_bc43__testmultiplegenomes.RAST.CDS.849, Photobacterium_phosphoreum_S48_bc43__testmultiplegenomes.RAST.CDS.2394, Photobacterium_phosphoreum_S48_bc43__testmultiplegenomes.RAST.CDS.2393, Photobacterium_phosphoreum_S48_bc43__testmultiplegenomes.RAST.CDS.3481, Photobacterium_phosphoreum_S48_bc43__testmultiplegenomes.RAST.CDS.3480, Photobacterium_phosphoreum_S48_bc43__testmultiplegenomes.RAST.CDS.2863, Photobacterium_phosphoreum_S48_bc43__testmultiplegenomes.RAST.CDS.520, Photobacterium_phosphoreum_S48_bc43__testmultiplegenomes.RAST.CDS.4337, Photobacterium_phosphoreum_S48_bc43__testmultiplegenomes.RAST.CDS.2145